Glutathione metabolism in Klebsiella pneumoniae CHS153
Subsystem of AGORA2 Klebsiella pneumoniae CHS153, a genome-scale metabolic model of Klebsiella pneumoniae CHS153, version 2.01. It holds 8 reactions and 13 genes.
Reactions are grouped by the subsystem they have in other AGORA2 strains.

- L-3-Cyanoalanine + L-glutamate + proton ⇌ gamma-Glutamyl-beta-cyanoalanine + Water in the cytoplasm. (5-Glutamyl)-peptide:amino-acid 5-glutamyltransferase (EC 2.3.2.2), encoded by Klebsiella_pneumoniae_CHS153__.RAST.CDS.5065 or Klebsiella_pneumoniae_CHS153__.RAST.CDS.2686.
- L-3-Cyanoalanine + L-glutamate + 2 proton → gamma-Glutamyl-3-aminopropiononitrile + Carbon dioxide + Water in the cytoplasm. (5-Glutamyl)-peptide:amino-acid 5-glutamyltransferase (EC 2.3.2.2), encoded by Klebsiella_pneumoniae_CHS153__.RAST.CDS.5065 or Klebsiella_pneumoniae_CHS153__.RAST.CDS.2686.
- L-cysteinylglycine + Water → L-cysteine + Glycine in the cytoplasm. Alanyl Aminopeptidase (Cys-Gly) (EC 3.4.11.1, 3.4.11.2, 3.4.11.23, 3.4.13.-, 3.4.13.18), encoded by Klebsiella_pneumoniae_CHS153__.RAST.CDS.99 or Klebsiella_pneumoniae_CHS153__.RAST.CDS.2112 or Klebsiella_pneumoniae_CHS153__.RAST.CDS.2650 or Klebsiella_pneumoniae_CHS153__.RAST.CDS.911 or Klebsiella_pneumoniae_CHS153__.RAST.CDS.5531 or Klebsiella_pneumoniae_CHS153__.RAST.CDS.1067 or Klebsiella_pneumoniae_CHS153__.RAST.CDS.4012 or Klebsiella_pneumoniae_CHS153__.RAST.CDS.1067.
- ATP + L-cysteine + L-glutamate → ADP + gamma-L-Glutamyl-L-cysteine + proton + hydrogenphosphate in the cytoplasm. Gamma-Glutamylcysteine Synthetase (EC 6.3.2.2), encoded by Klebsiella_pneumoniae_CHS153__.RAST.CDS.4202.
- ATP + gamma-L-Glutamyl-L-cysteine + Glycine → ADP + Reduced glutathione + proton + hydrogenphosphate in the cytoplasm. Glutathione Synthetase (EC 6.3.2.3), encoded by Klebsiella_pneumoniae_CHS153__.RAST.CDS.4560.
- 2 Reduced glutathione + Hydrogen peroxide → Oxidized glutathione + 2 Water in the cytoplasm. Glutathione Peroxidase (EC 1.11.1.9), encoded by Klebsiella_pneumoniae_CHS153__.RAST.CDS.3107.
- 2 Reduced glutathione + Nicotinamide adenine dinucleotide phosphate ⇌ Oxidized glutathione + proton + Nicotinamide adenine dinucleotide phosphate - reduced in the cytoplasm. glutathione disulfide reductase (EC 1.8.1.7), encoded by Klebsiella_pneumoniae_CHS153__.RAST.CDS.5124.
- L-cysteinylglycine + L-glutamate → Reduced glutathione + Water in the cytoplasm. Gamma-glutamyltransferase (EC 2.3.2.2), encoded by Klebsiella_pneumoniae_CHS153__.RAST.CDS.5065 or Klebsiella_pneumoniae_CHS153__.RAST.CDS.2686.

Genes: Klebsiella_pneumoniae_CHS153__.RAST.CDS.5065, Klebsiella_pneumoniae_CHS153__.RAST.CDS.2686, Klebsiella_pneumoniae_CHS153__.RAST.CDS.99, Klebsiella_pneumoniae_CHS153__.RAST.CDS.2112, Klebsiella_pneumoniae_CHS153__.RAST.CDS.2650, Klebsiella_pneumoniae_CHS153__.RAST.CDS.911, Klebsiella_pneumoniae_CHS153__.RAST.CDS.5531, Klebsiella_pneumoniae_CHS153__.RAST.CDS.1067, Klebsiella_pneumoniae_CHS153__.RAST.CDS.4012, Klebsiella_pneumoniae_CHS153__.RAST.CDS.4202, Klebsiella_pneumoniae_CHS153__.RAST.CDS.3107, Klebsiella_pneumoniae_CHS153__.RAST.CDS.5124, Klebsiella_pneumoniae_CHS153__.RAST.CDS.4560